# Chromatin organisation > DNA methylation > RNA-independent DNA methylation > BAH-PHD-CPL chromatin silencing regulator complex > regulatory component (AIPP3)

Organism: Chenopodium quinoa
Source: MapMan bin assignment (MapMan store resource 546)

Genes assigned to this bin (2):
- aur62010679-ra
- aur62017203-ra

Identifier: 12.5.2.7.1
Parent bin: Chromatin organisation > DNA methylation > RNA-independent DNA methylation > BAH-PHD-CPL chromatin silencing regulator complex
